A KEGG organism pathway
Organism: Rhodopseudomonas boonkerdii (Prokaryotes > Bacteria > Alphaproteobacteria > Rhodopseudomonas)
Derived from the reference map by orthology, which does not show that the pathway is active here.

[Genes]
- mfd (E0H22_14360): transcription-repair coupling factor [K03723; EC 5.6.2.4]
- uvrA (E0H22_14740): excinuclease ABC subunit UvrA [K03701]
- uvrB (E0H22_06930): excinuclease ABC subunit UvrB [K03702]
- uvrC (E0H22_06735): excinuclease ABC subunit UvrC [K03703]
- E0H22_08830: AAA family ATPase [K03657; EC 5.6.2.4]
- polA (E0H22_23035): DNA polymerase I [K02335; EC 2.7.7.7]
- ligA (E0H22_08770): NAD-dependent DNA ligase LigA [K01972; EC 6.5.1.2]

The pathway described above: Nucleotide excision repair - Rhodopseudomonas boonkerdii
KEGG pathway rbk03420
Class: Genetic Information Processing > Replication and repair
